DTDP-L-rhamnose biosynthesis in Pantoea rodasii

Class: Carbohydrate biosynthesis. Proteins placed by automatic annotation (unreviewed entries).

Member: dTDP-4-dehydrorhamnose 3,5-epimerase (EC 5.1.3.13). Genes: rfbC (PRCB_06915, A0A2M9WFY5)
  dTDP-4-dehydro-6-deoxy-alpha-D-glucose = dTDP-4-dehydro-beta-L-rhamnose [RHEA:16969]
Member: dTDP-4-dehydrorhamnose reductase (EC 1.1.1.133). Genes: PRCB_06925 (A0A2M9WFZ2)
  dTDP-beta-L-rhamnose + NADP(+) = dTDP-4-dehydro-beta-L-rhamnose + NADPH + H(+) [RHEA:21796]
